DNA damage response > nonhomologous end-joining (NHEJ) repair > LIG4-XRCC4 ligase complex > component XRCC4
Chenopodium quinoa, MapMan bin assignment (PLAZA 5.0)

Identifier: 14.4.3.2
Parent bin: DNA damage response > nonhomologous end-joining (NHEJ) repair > LIG4-XRCC4 ligase complex

Genes assigned to this bin (2):
- AUR62015462
- LOC110718163 (DNA repair protein XRCC4-like)
